Organism: Cohaesibacter marisflavi. Proteins placed by automatic annotation (unreviewed entries).

Sub-pathway: betaine aldehyde from choline (cytochrome c reductase route)
Step 1 of 1: choline dehydrogenase (EC 1.1.99.1). Genes: SAMN04488056_101608 (A0A1I5ATN1)
  choline + A = betaine aldehyde + AH2 [RHEA:17433]

Not placed at a step:
Other members. Genes: betI (SAMN04488056_101606, A0A1I5AT38)

Pathway: betaine biosynthesis via choline pathway (amine and polyamine biosynthesis) in Cohaesibacter marisflavi.
